A KEGG organism pathway
Organism: Paenibacillus lautus (Prokaryotes > Bacteria > Bacilli > Paenibacillus)
Projected from a reference pathway through KEGG orthologs, so not all of it need apply to this organism.

## Genes
* recJ (D5F53_21790): single-stranded-DNA-specific exonuclease RecJ [K07462; EC 3.1.-.-]
* ssb (D5F53_29370): single-stranded DNA-binding protein [K03111]
* ssb (D5F53_30075): single-stranded DNA-binding protein [K03111]
* recF (D5F53_29935): DNA replication/repair protein RecF [K03629]
* recO (D5F53_20805): DNA repair protein RecO [K03584]
* recR (D5F53_28950): recombination protein RecR [K06187]
* recA (D5F53_09705): recombinase RecA [K03553]
* polA (D5F53_05350): DNA polymerase I [K02335; EC 2.7.7.7]
* ruvA (D5F53_21855): Holliday junction branch migration protein RuvA [K03550]
* ruvB (D5F53_21850): Holliday junction branch migration DNA helicase RuvB [K03551; EC 5.6.2.4]
* ruvC (D5F53_21860): crossover junction endodeoxyribonuclease RuvC [K01159; EC 3.1.21.10]
* recG (D5F53_19855): ATP-dependent DNA helicase RecG [K03655; EC 5.6.2.4]
* D5F53_05225: DNA polymerase III subunit alpha [K02337; EC 2.7.7.7]
* D5F53_09510: PolC-type DNA polymerase III [K03763; EC 2.7.7.7]
* dnaN (D5F53_29945): DNA polymerase III subunit beta [K02338; EC 2.7.7.7]
* dnaX (D5F53_28960): DNA polymerase III subunit gamma/tau [K02343; EC 2.7.7.7]
* holA (D5F53_21010): DNA polymerase III subunit delta [K02340; EC 2.7.7.7]
* holB (D5F53_29855): DNA polymerase III subunit delta' [K02341; EC 2.7.7.7]
* D5F53_07220: 3'-5' exonuclease [K02342; EC 2.7.7.7]
* priA (D5F53_19920): primosomal protein N' [K04066; EC 5.6.2.4]

This pathway is Homologous recombination - Paenibacillus lautus.
KEGG pathway plw03440
Class: Genetic Information Processing > Replication and repair
